L-proline biosynthesis in Amantichitinum ursilacus

Class: Amino-acid biosynthesis. Proteins placed by automatic annotation (unreviewed entries).

Sub-pathway: L-glutamate 5-semialdehyde from L-glutamate
Step 1 of 2: glutamate 5-kinase (EC 2.7.2.11). Genes: proB (WG78_13680, A0A0N0XIA5)
  L-glutamate + ATP = L-glutamyl 5-phosphate + ADP [RHEA:14877]
Step 2 of 2: glutamate-5-semialdehyde dehydrogenase (EC 1.2.1.41). Genes: proA_1 (WG78_14370, A0A0N0GN49)
  L-glutamate 5-semialdehyde + phosphate + NADP(+) = L-glutamyl 5-phosphate + NADPH + H(+) [RHEA:19541]

Sub-pathway: L-proline from L-glutamate 5-semialdehyde
Step 1 of 1: pyrroline-5-carboxylate reductase (EC 1.5.1.2). Genes: proC_1 (WG78_02955, A0A0N0XKT2)
  L-proline + NAD(+) = (S)-1-pyrroline-5-carboxylate + NADH + 2 H(+) [RHEA:14105]
  L-proline + NADP(+) = (S)-1-pyrroline-5-carboxylate + NADPH + 2 H(+) [RHEA:14109]
Step 1 of 1: pyrroline-5-carboxylate reductase (EC 1.5.1.2). Genes: proC_2 (WG78_15880, A0A0N1JSC1)
  L-proline + NADP(+) = (S)-1-pyrroline-5-carboxylate + NADPH + 2 H(+) [RHEA:14109]
  L-proline + NAD(+) = (S)-1-pyrroline-5-carboxylate + NADH + 2 H(+) [RHEA:14105]
